Chorismate biosynthesis in Endozoicomonas montiporae

Class: Metabolic intermediate biosynthesis. Proteins placed by automatic annotation (unreviewed entries).

Sub-pathway: chorismate from D-erythrose 4-phosphate and phosphoenolpyruvate
Step 1 of 7: 3-deoxy-7-phosphoheptulonate synthase (EC 2.5.1.54). Genes: GZ77_06705 (A0A081N6R3)
  D-erythrose 4-phosphate + phosphoenolpyruvate + H2O = 7-phospho-2-dehydro-3-deoxy-D-arabino-heptonate + phosphate [RHEA:14717]
Step 2 of 7: 3-dehydroquinate synthase (EC 4.2.3.4). Genes: aroB (GZ77_12685, A0A081N4B4)
  7-phospho-2-dehydro-3-deoxy-D-arabino-heptonate = 3-dehydroquinate + phosphate [RHEA:21968]
Step 3 of 7: 3-dehydroquinate dehydratase (EC 4.2.1.10). Genes: aroQ (GZ77_12755, A0A081N4C6)
  3-dehydroquinate = 3-dehydroshikimate + H2O [RHEA:21096]
Step 4 of 7: shikimate dehydrogenase (NADP(+)) (EC 1.1.1.25). Genes: aroE (GZ77_22280, A0A081N081)
  shikimate + NADP(+) = 3-dehydroshikimate + NADPH + H(+) [RHEA:17737]
Step 5 of 7: shikimate kinase (EC 2.7.1.71). Genes: aroK (GZ77_12680, A0A081N4B3)
  shikimate + ATP = 3-phosphoshikimate + ADP + H(+) [RHEA:13121]
Step 6 of 7: 3-phosphoshikimate 1-carboxyvinyltransferase (EC 2.5.1.19). Genes: aroA (GZ77_02550, A0A081NAQ1)
  3-phosphoshikimate + phosphoenolpyruvate = 5-O-(1-carboxyvinyl)-3-phosphoshikimate + phosphate [RHEA:21256]
Step 7 of 7: chorismate synthase (EC 4.2.3.5). Genes: aroC (GZ77_02030, A0A081NAH4)
  5-O-(1-carboxyvinyl)-3-phosphoshikimate = chorismate + phosphate [RHEA:21020]
